# Quorum sensing - Macrococcus bovicus
KEGG pathway mboc02024
Organism: Macrococcus bovicus (Prokaryotes > Bacteria > Bacilli > Macrococcus)
The steps and any description are KEGG's general ones. This genome's genes are matched to them by orthology.
Only part of this genome's gene assignments is listed here.
Class: Cellular Processes > Cellular community - prokaryotes

Quorum sensing (QS) is a regulatory system that allows bacteria to share information about cell density and adjust gene expression accordingly. All QS bacteria produce and release chemical signal molecules called autoinducers (AIs) that increase in concentration as a function of cell density. The most commonly studied AIs belong to one of the following three categories: acylated homoserine lactones, also referred to as AI-1, used by Gram-negative bacteria; peptide signals, used by Gram-positive bacteria; and AI-2, used by both Gram-negative and Gram-positive bacteria. QS can be divided into at least 4 steps: production of AIs by the bacterial cell; release of AIs, either actively or passively, into the surrounding environment; recognition of AIs by specific receptors; and leading to changes in gene regulation once they exceed a threshold concentration. The processes controlled by QS include virulence, competence, conjugation, antibiotic production, motility, sporulation, and biofilm formation.

## Genes
- secA (QSV55_03135): preprotein translocase subunit SecA [K03070; EC 7.4.2.8]
- secE (QSV55_10750): preprotein translocase subunit SecE [K03073]
- secG (QSV55_03280): preprotein translocase subunit SecG [K03075]
- secY (QSV55_01545): preprotein translocase subunit SecY [K03076]
- ffh (QSV55_04895): signal recognition particle subunit SRP54 [K03106; EC 3.6.5.4]
- ftsY (QSV55_04885): fused signal recognition particle receptor [K03110]
- yajC (QSV55_06955): preprotein translocase subunit YajC [K03210]
- yidC (QSV55_10035): YidC/Oxa1 family membrane protein insertase [K03217]
- QSV55_02110: DMT family transporter [K09936]
- QSV55_03715: ATP-binding cassette domain-containing protein [K10823]
- ribD (QSV55_08115): diaminohydroxyphosphoribosylaminopyrimidine deaminase / 5-amino-6-(5-phosphoribosylamino)uracil reductase [K11752; EC 3.5.4.26, 1.1.1.193]
- secDF (QSV55_06950): SecD/SecF fusion protein [K12257]
- QSV55_08060: MarR family transcriptional regulator [K20338]
